Organism: Raineyella fluvialis. Proteins placed by automatic annotation (unreviewed entries).

Sub-pathway: 5-phospho-alpha-D-ribose 1-diphosphate from D-ribose 5-phosphate (route I)
Step 1 of 1: ribose-phosphate diphosphokinase (EC 2.7.6.1). Genes: prs (Rai3103_10675, A0A5Q2FE44)
  D-ribose 5-phosphate + ATP = 5-phospho-alpha-D-ribose 1-diphosphate + AMP + H(+) [RHEA:15609]

Pathway: 5-phospho-alpha-D-ribose 1-diphosphate biosynthesis (metabolic intermediate biosynthesis) in Raineyella fluvialis.
